A KEGG organism pathway
Organism: Cellulomonas chengniuliangii (Prokaryotes > Bacteria > Actinomycetota > Cellulomonas)
Projected from a reference pathway through KEGG orthologs, so not all of it need apply to this organism.

Reaction sequence 1
Step 1: D-Glucuronate <=> D-Fructuronate (R01482, EC 5.3.1.12). Catalysed by glucuronate isomerase: uxaC (NP064_02150).
Step 2: D-Fructuronate <=> D-Mannonate. D-Mannonate + NAD+ <=> D-Fructuronate + NADH + H+ (R02454, EC 1.1.1.57). Catalysed by fructuronate reductase: NP064_02165.
Step 3: D-Mannonate <=> 2-Dehydro-3-deoxy-D-gluconate. D-Mannonate <=> 2-Dehydro-3-deoxy-D-gluconate + H2O (R05606, EC 4.2.1.8). Catalysed by mannonate dehydratase: NP064_09115.
Step 4: 2-Dehydro-3-deoxy-D-gluconate <=> 2-Dehydro-3-deoxy-6-phospho-D-gluconate. ATP + 2-Dehydro-3-deoxy-D-gluconate <=> ADP + 2-Dehydro-3-deoxy-6-phospho-D-gluconate (R01541, EC 2.7.1.45). Catalysed by 2-dehydro-3-deoxygluconokinase: NP064_12650.
Step 5: 2-Dehydro-3-deoxy-6-phospho-D-gluconate <=> Pyruvate + D-Glyceraldehyde 3-phosphate. 2-Dehydro-3-deoxy-6-phospho-D-gluconate <=> D-Glyceraldehyde 3-phosphate + Pyruvate (R05605, EC 4.1.2.14). Catalysed by 2-dehydro-3-deoxyphosphogluconate aldolase / (4S)-4-hydroxy-2-oxoglutarate aldolase: eda (NP064_12655).

Further reactions
  UDP-glucose <=> UDP-glucuronate. UDP-glucose + H2O + 2 NAD+ <=> UDP-glucuronate + 2 NADH + 2 H+ (R00286, EC 1.1.1.22). Catalysed by UDPglucose 6-dehydrogenase: NP064_12130.
  Xylitol <=> D-Xylulose. Xylitol + NAD+ <=> D-Xylulose + NADH + H+ (R01896, EC 1.1.1.14). Catalysed by L-iditol 2-dehydrogenase: NP064_07410.
  D-Xylulose <=> D-Xylulose 5-phosphate. ATP + D-Xylulose <=> ADP + D-Xylulose 5-phosphate (R01639, EC 2.7.1.17). Catalysed by xylulokinase: xylB (NP064_02755).
  D-Glucose 1-phosphate => UDP-glucose. UTP + D-Glucose 1-phosphate <=> Diphosphate + UDP-glucose (R00289, EC 2.7.7.9). Catalysed by UTP--glucose-1-phosphate uridylyltransferase: galU (NP064_03785).
  D-Galacturonate <=> D-Tagaturonate (R01983, EC 5.3.1.12). Catalysed by glucuronate isomerase: uxaC.
  D-Xylose <=> D-Xylulose (R01432, EC 5.3.1.5). Catalysed by xylose isomerase: xylA (NP064_02760).
  Pectate => 4-(4-Deoxy-alpha-D-gluc-4-enuronosyl)-D-galacturonate. Pectate <=> 4-(4-Deoxy-alpha-D-gluc-4-enuronosyl)-D-galacturonate + Pectate (R02361, EC 4.2.2.2). Catalysed by pectate lyase: NP064_00985, NP064_09170.
  5-Dehydro-4-deoxy-D-glucuronate <=> (4S)-4,6-Dihydroxy-2,5-dioxohexanoate (R04383, EC 5.3.1.17). Catalysed by 4-deoxy-L-threo-5-hexosulose-uronate ketol-isomerase: kduI (NP064_02215).
  2-Dehydro-3-deoxy-D-gluconate <=> (4S)-4,6-Dihydroxy-2,5-dioxohexanoate. 2-Dehydro-3-deoxy-D-gluconate + NAD+ <=> (4S)-4,6-Dihydroxy-2,5-dioxohexanoate + NADH + H+ (R01542, EC 1.1.1.127). Catalysed by 2-dehydro-3-deoxy-D-gluconate 5-dehydrogenase: NP064_02225, NP064_02240.
  D-Ribulose 5-phosphate <=> D-Xylulose 5-phosphate (R01529, EC 5.1.3.1). Catalysed by ribulose-phosphate 3-epimerase: rpe (NP064_08090).
  D-Ribulose <=> D-Ribulose 5-phosphate. ATP + D-Ribulose <=> ADP + D-Ribulose 5-phosphate (R01526, EC 2.7.1.16). Catalysed by L-ribulokinase: araB (NP064_14315).
  L-Arabinose <=> L-Ribulose (R01761, EC 5.3.1.4). Catalysed by L-arabinose isomerase: araA (NP064_14305).
  L-Ribulose <=> L-Ribulose 5-phosphate. ATP + L-Ribulose <=> ADP + L-Ribulose 5-phosphate (R02439, EC 2.7.1.16). Catalysed by L-ribulokinase: araB.
  L-Ribulose 5-phosphate <=> D-Xylulose 5-phosphate (R05850, EC 5.1.3.4). Catalysed by L-ribulose-5-phosphate 4-epimerase: NP064_14310.

This pathway is Pentose and glucuronate interconversions - Cellulomonas chengniuliangii.
KEGG pathway cche00040
Class: Metabolism > Carbohydrate metabolism

Modules complete in this genome
  Glucuronate degradation, glucuronate => pyruvate + glyceraldehyde-3P (M00061)
